UMP biosynthesis via salvage pathway in Chryseobacterium glaciei

Class: Pyrimidine metabolism. Proteins placed by automatic annotation (unreviewed entries).

Sub-pathway: UMP from uridine
Step 1 of 1: uridine/cytidine kinase (EC 2.7.1.48). Genes: A0O34_18650 (A0A172XZX8)
  uridine + ATP = UMP + ADP + H(+) [RHEA:16825]
  cytidine + ATP = CMP + ADP + H(+) [RHEA:24674]
